# Protein modification > phosphorylation > TKL protein kinase superfamily > LRR-VIII protein kinase families > protein kinase (LRR-VIII-1)

Organism: Malus domestica
Source: MapMan bin assignment (PLAZA 5.0)

Genes assigned to this bin (10):
MD11G1206300, MD12G1196600, MD04G1182200, MD04G1183000, MD12G1192800, MD03G1048600, MD04G1183100, MD04G1181800, MD03G1048800, MD11G1051300

Identifier: 18.4.1.8.1
Parent bin: Protein modification > phosphorylation > TKL protein kinase superfamily > LRR-VIII protein kinase families
